Receptor: COL13A1
Organism: Bos taurus

Ligands in cell-cell communication lists:
- FN1 (Fibronectin): listed by ConnectomeDB2025; inferred from the human pair; PMID 11956183
- HSPG2: listed by ConnectomeDB2025; inferred from the human pair; PMID 11956183
- NID2: listed by ConnectomeDB2025; inferred from the human pair; PMID 11956183